Organism: Laticauda laticaudata. Proteins placed by automatic annotation (unreviewed entries).

Sub-pathway: alpha-D-mannose 1-phosphate from D-fructose 6-phosphate
Step 1 of 2: mannose-6-phosphate isomerase (EC 5.3.1.8). Genes: MPI (A0A8C5S7T0)
  D-mannose 6-phosphate = D-fructose 6-phosphate [RHEA:12356]
Step 2 of 2: phosphomannomutase (EC 5.4.2.8). Genes: PMM2 (A0A8C5S552), PMM1 (A0A8C5SF53)
  alpha-D-mannose 1-phosphate = D-mannose 6-phosphate [RHEA:11140]

Not placed at a step:
Other members. Genes: GMPPB (A0A8C5RC34)

Pathway: GDP-alpha-D-mannose biosynthesis (nucleotide-sugar biosynthesis) in Laticauda laticaudata.
